GDP-alpha-D-mannose biosynthesis in Peptidiphaga gingivicola

Class: Nucleotide-sugar biosynthesis. Proteins placed by automatic annotation (unreviewed entries).

Other members. Genes: A4H34_06725 (A0A179B562)
